KEGG_HISTIDYL-TRNA_SYNTHETASE
Populus trichocarpa, PlantGSEA

histidyl-tRNA synthetase

Genes (2):
Potri.006G124400, Potri.019G071400
